Pathway: Biotin metabolism - Thalassolituus oleivorans MIL-1
KEGG pathway tol00780
Organism: Thalassolituus oleivorans MIL-1 (Prokaryotes > Bacteria > other Gammaproteobacteria > Thalassolituus)
Projected from a reference pathway through KEGG orthologs, so not all of it need apply to this organism.
Class: Metabolism > Metabolism of cofactors and vitamins

Biotin (vitamin H or vitamin B7) is the essential cofactor of biotin-dependent carboxylases, such as pyruvate carboxylase and acetyl-CoA carboxylase. Mammals cannot synthesize biotin, while in bacteria, fungi, and plants it is synthesized from pimelate thioester through different pathways. In E. coli and many organisms, pimelate thioester is derived from malonyl-ACP. The pathway starts with the methylation to malonyl-ACP methyl ester, followed by the fatty acid chain elongation cycle to form pimeloyl-ACP methyl ester, which is then demethylated to form pimeloyl-ACP. Pimeloyl-ACP is converted to biotin through the final four steps in the biotin bicyclic ring assembly, which are conserved among biotin-producing organisms. In B. subtilis, biotin is derived from pimeloyl-ACP formed by oxidative cleavage of long-chain acyl-ACPs. Some bacteria synthesize biotin from pimeloyl-CoA derived from pimelate. Biotin is covalently attached to biotin-dependent carboxylase by biotin protein ligase, also known as holocarboxylase synthase in mammals, to form an active holocarboxylase. After degradation of the biotinylated carboxylase into biocytin, it is further degraded by biotinidase to release free biotin, which is recycled in holocarboxylase synthesis. Biotin is catabolized by beta-oxidation of the valeric acid side chain or oxidation of sulfur in the heterocyclic ring.

## Biotin biosynthesis, pimeloyl-ACP/CoA => biotin (module M00123, complete in this genome)
1. Pimeloyl-[acyl-carrier protein] => 8-Amino-7-oxononanoate. Pimeloyl-[acyl-carrier protein] + L-Alanine <=> 8-Amino-7-oxononanoate + Acyl-carrier protein + CO2 (R10124, EC 2.3.1.47). Catalysed by 8-amino-7-oxononanoate synthase: TOL_0780.
2. New starting compound: Pimeloyl-CoA => 8-Amino-7-oxononanoate. Pimeloyl-CoA + L-Alanine <=> 8-Amino-7-oxononanoate + CoA + CO2 (R03210, EC 2.3.1.47). Catalysed by 8-amino-7-oxononanoate synthase: TOL_0780.
3. 8-Amino-7-oxononanoate => 7,8-Diaminononanoate. S-Adenosyl-L-methionine + 8-Amino-7-oxononanoate <=> S-Adenosyl-4-methylthio-2-oxobutanoate + 7,8-Diaminononanoate (R03231, EC 2.6.1.62). Catalysed by adenosylmethionine---8-amino-7-oxononanoate aminotransferase: TOL_0781.
4. 7,8-Diaminononanoate => Dethiobiotin. ATP + 7,8-Diaminononanoate + CO2 <=> ADP + Orthophosphate + Dethiobiotin (R03182, EC 6.3.3.3). Catalysed by dethiobiotin synthetase: TOL_0778.
5. Dethiobiotin => Biotin. Dethiobiotin + Sulfur donor + 2 S-Adenosyl-L-methionine + 2 e- + 2 H+ <=> Biotin + 2 L-Methionine + 2 5'-Deoxyadenosine (R01078, EC 2.8.1.6). Catalysed by biotin synthase: TOL_0640.

## Pimeloyl-ACP biosynthesis, BioC-BioH pathway, malonyl-ACP => pimeloyl-ACP (module M00572, partly present)
1. Malonyl-[acyl-carrier protein] => Malonyl-[acp] methyl ester. S-Adenosyl-L-methionine + Malonyl-[acyl-carrier protein] <=> S-Adenosyl-L-homocysteine + Malonyl-[acp] methyl ester (R09543, EC 2.1.1.197). Catalysed by malonyl-CoA O-methyltransferase: TOL_0779.
2. Malonyl-[acp] methyl ester => 3-Ketoglutaryl-[acp] methyl ester. Malonyl-[acp] methyl ester + Malonyl-[acyl-carrier protein] <=> 3-Ketoglutaryl-[acp] methyl ester + CO2 + Acyl-carrier protein (R10115, EC 2.3.1.41). Catalysed by 3-oxoacyl-[acyl-carrier-protein] synthase I: TOL_1476.
3. 3-Ketoglutaryl-[acp] methyl ester => 3-Hydroxyglutaryl-[acp] methyl ester. 3-Ketoglutaryl-[acp] methyl ester + NADPH + H+ <=> 3-Hydroxyglutaryl-[acp] methyl ester + NADP+ (R10116, EC 1.1.1.100). Catalysed by 3-oxoacyl-[acyl-carrier protein] reductase: TOL_0712, TOL_1239, TOL_1648.
4. 3-Hydroxyglutaryl-[acp] methyl ester => Enoylglutaryl-[acp] methyl ester. 3-Hydroxyglutaryl-[acp] methyl ester <=> Enoylglutaryl-[acp] methyl ester + H2O (R10117, EC 4.2.1.59). Catalysed by 3-hydroxyacyl-[acyl-carrier-protein] dehydratase: TOL_2435.
5. Enoylglutaryl-[acp] methyl ester => Glutaryl-[acp] methyl ester. Enoylglutaryl-[acp] methyl ester + NADPH + H+ <=> Glutaryl-[acp] methyl ester + NADP+ (R10118, EC 1.3.1.10). Catalysed by enoyl-[acyl-carrier protein] reductase I: TOL_1847.
6. Glutaryl-[acp] methyl ester => 3-Ketopimeloyl-[acp] methyl ester. Glutaryl-[acp] methyl ester + Malonyl-[acyl-carrier protein] <=> 3-Ketopimeloyl-[acp] methyl ester + CO2 + Acyl-carrier protein (R10119, EC 2.3.1.41). Catalysed by 3-oxoacyl-[acyl-carrier-protein] synthase I: TOL_1476.
7. 3-Ketopimeloyl-[acp] methyl ester => 3-Hydroxypimeloyl-[acp] methyl ester. 3-Ketopimeloyl-[acp] methyl ester + NADPH + H+ <=> 3-Hydroxypimeloyl-[acp] methyl ester + NADP+ (R10120, EC 1.1.1.100). Catalysed by 3-oxoacyl-[acyl-carrier protein] reductase: TOL_0712, TOL_1239, TOL_1648.
8. 3-Hydroxypimeloyl-[acp] methyl ester => Enoylpimeloyl-[acp] methyl ester. 3-Hydroxypimeloyl-[acp] methyl ester <=> Enoylpimeloyl-[acp] methyl ester + H2O (R10121, EC 4.2.1.59). Catalysed by 3-hydroxyacyl-[acyl-carrier-protein] dehydratase: TOL_2435.
9. Enoylpimeloyl-[acp] methyl ester => Pimeloyl-[acyl-carrier protein] methyl ester. Enoylpimeloyl-[acp] methyl ester + NADPH + H+ <=> Pimeloyl-[acyl-carrier protein] methyl ester + NADP+ (R10122, EC 1.3.1.10). Catalysed by enoyl-[acyl-carrier protein] reductase I: TOL_1847.
10. Pimeloyl-[acyl-carrier protein] methyl ester => Pimeloyl-[acyl-carrier protein]. Reaction R09725. No gene is listed for this step.

## Further reactions
  8-Amino-7-(carboxyamino)nonanoate => Dethiobiotin. 8-Amino-7-(carboxyamino)nonanoate + ATP <=> Dethiobiotin + ADP + Orthophosphate (R12934, EC 6.3.3.3). Catalysed by dethiobiotin synthetase: TOL_0778.
  Biotin => Biotinyl-5'-AMP. ATP + Biotin <=> Diphosphate + Biotinyl-5'-AMP (R01074, EC 6.3.4.15). Catalysed by BirA family transcriptional regulator, biotin operon repressor / biotin---[acetyl-CoA-carboxylase] ligase: TOL_3473.
  Biotinyl-5'-AMP => Holo-[carboxylase]. Biotinyl-5'-AMP + Apo-[carboxylase] <=> AMP + Holo-[carboxylase] (R05145, EC 6.3.4.15). Catalysed by BirA family transcriptional regulator, biotin operon repressor / biotin---[acetyl-CoA-carboxylase] ligase: TOL_3473.

## Modules complete in this genome
  Biotin biosynthesis, pimeloyl-ACP/CoA => biotin (M00123)
